5-aminoimidazole ribonucleotide biosynthesis I

Organism: Amaranthus hypochondriacus
Source: AhypochondriacusCyc enzyme list, placed on PMN pathways by enzyme name (computationally predicted pathway/genome database)

Identifier: PWY-6121
Pathway class: 5-Aminoimidazole Ribonucleotide Biosynthesis
Part of: superpathway of purine nucleotides de novo biosynthesis I
Linked pathways: glycine -> glycine biosynthesis I; 5-amino-1-(5-phospho-β-D-ribosyl)imidazole -> inosine-5'-phosphate biosynthesis I
Evidence in the reference record: experimental

Summary (from the reference record of this pathway):
5-amino-1-(5-phospho-β-D-ribosyl)imidazole (AIR) is a key intermediate in the biosynthesis of purine nocleotides and thiamine. It is synthesized from 5-phospho-α-D-ribose 1-diphosphate (PRPP) in 5 steps, catalyzed by the enzymes amidophosphoribosyl transferase, phosphoribosylamine-glycine ligase, phosphoribosylglycinamide formyltransferase, phosphoribosylformylglycinamide synthetase and phosphoribosylformylglycinamide cyclo-ligase. The pathway is highly conserved among organisms, but its regulation and the organization of the genes encoding the enzymes vary. Regulation of the pathway has been well studied in microbes such as Escherichia coli, Bacillus subtilis and Saccharomyces cerevisiae, but little is known about its regulation in higher eukaryotes [PMID 8938402]. Some organisms, such as the mycoplasmas, do not biosynthesize purine and pyrimidine bases de novo and must rely on salvage pathways [PMID 11737647].

Steps:
1. 5-phospho-α-D-ribose 1-diphosphate + L-glutamine + H2O => 5-phospho-β-D-ribosylamine + diphosphate + L-glutamate (EC 2.4.2.14; PRPPAMIDOTRANS-RXN)
   enzyme: amidophosphoribosyltransferase, encoded by AH015923
2. 5-phospho-β-D-ribosylamine + ATP + glycine => H+ + ADP + phosphate + N1-(5-phospho-β-D-ribosyl)glycinamide (EC 6.3.4.13; GLYRIBONUCSYN-RXN)
   no enzyme is linked to this step in the database
3. an N10-formyltetrahydrofolate + N1-(5-phospho-β-D-ribosyl)glycinamide => a tetrahydrofolate + N2-formyl-N1-(5-phospho-β-D-ribosyl)glycinamide + H+ (EC 2.1.2.2; GART-RXN)
   enzyme: phosphoribosylglycinamide formyltransferase, encoded by AH008313
4. ATP + N2-formyl-N1-(5-phospho-β-D-ribosyl)glycinamide + L-glutamine + H2O => H+ + L-glutamate + ADP + phosphate + 2-(formamido)-N1-(5-phospho-β-D-ribosyl)acetamidine (EC 6.3.5.3; FGAMSYN-RXN)
   enzyme: phosphoribosylformylglycinamide synthetase, encoded by AH006119, AH016171
5. ATP + 2-(formamido)-N1-(5-phospho-β-D-ribosyl)acetamidine => H+ + ADP + phosphate + 5-amino-1-(5-phospho-β-D-ribosyl)imidazole (EC 6.3.3.1; AIRS-RXN)
   enzyme: phosphoribosylformylglycinamide cyclo-ligase, encoded by AH000006

Genes (5): AH015923, AH008313, AH006119, AH016171, AH000006
